MapMan bin: Protein modification > targeting peptide maturation > endomembrane system > gamma secretase complex > component PEN2
Species: Daucus carota
Database: MapMan bin assignment (PLAZA 5.0)
Identifier: 18.11.1.5.3
Parent bin: Protein modification > targeting peptide maturation > endomembrane system > gamma secretase complex

Genes assigned to this bin (1):
- DCAR_014336
